Organism: Ficedula albicollis. Proteins placed by automatic annotation (unreviewed entries).

Sub-pathway: L-cysteine from L-homocysteine and L-serine
Step 1 of 2: cystathionine beta-synthase (EC 4.2.1.22). Genes: CBS (U3JH19)
  L-homocysteine + L-serine = L,L-cystathionine + H2O [RHEA:10112]

Not placed at a step:
Other members. Genes: CTH (U3KF11), ENSFALG00000023205.1 (A0A803VS34)

Pathway: L-cysteine biosynthesis (amino-acid biosynthesis) in Ficedula albicollis.
